Organism: Neoundibacterium piscinae. Proteins placed by automatic annotation (unreviewed entries).

Sub-pathway: L-seryl-tRNA(Sec) from L-serine and tRNA(Sec)
Step 1 of 1: serine--tRNA ligase (EC 6.1.1.11). Genes: serS (EJG51_000330, A0A6M4A385)
  tRNA(Ser) + L-serine + ATP = L-seryl-tRNA(Ser) + AMP + diphosphate + H(+) [RHEA:12292]
  tRNA(Sec) + L-serine + ATP = L-seryl-tRNA(Sec) + AMP + diphosphate + H(+) [RHEA:42580]

Pathway: selenocysteinyl-tRNA(Sec) biosynthesis (aminoacyl-trna biosynthesis) in Neoundibacterium piscinae.
